Chorismate biosynthesis in Lysinibacillus halotolerans

Class: Metabolic intermediate biosynthesis. Proteins placed by automatic annotation (unreviewed entries).

Sub-pathway: chorismate from D-erythrose 4-phosphate and phosphoenolpyruvate
Step 2 of 7: 3-dehydroquinate synthase (EC 4.2.3.4). Genes: aroB (EC501_03495, A0A3M8HEF4)
  7-phospho-2-dehydro-3-deoxy-D-arabino-heptonate = 3-dehydroquinate + phosphate [RHEA:21968]
Step 3 of 7: 3-dehydroquinate dehydratase (EC 4.2.1.10). Genes: aroQ (EC501_08520, A0A3M8H9U0)
  3-dehydroquinate = 3-dehydroshikimate + H2O [RHEA:21096]
Step 4 of 7: shikimate dehydrogenase (NADP(+)) (EC 1.1.1.25). Genes: aroE (EC501_05940, A0A3M8HCN7)
  shikimate + NADP(+) = 3-dehydroshikimate + NADPH + H(+) [RHEA:17737]
Step 5 of 7: shikimate kinase (EC 2.7.1.71). Genes: aroK (EC501_08575, A0A3M8HAB9)
  shikimate + ATP = 3-phosphoshikimate + ADP + H(+) [RHEA:13121]
Step 6 of 7: 3-phosphoshikimate 1-carboxyvinyltransferase (EC 2.5.1.19). Genes: aroA (EC501_03515, A0A3M8HEE6)
  3-phosphoshikimate + phosphoenolpyruvate = 5-O-(1-carboxyvinyl)-3-phosphoshikimate + phosphate [RHEA:21256]
Step 7 of 7: chorismate synthase (EC 4.2.3.5). Genes: aroC (EC501_03490, A0A3M8HED9)
  5-O-(1-carboxyvinyl)-3-phosphoshikimate = chorismate + phosphate [RHEA:21020]
